2763669.3 (emmamglass/ProbioticsAndWomensHealth): Tyrosine metabolism
Organism: Qiania dongpingensis
3 reactions and 8 genes.
The model file names no subsystems; reactions are grouped by the subsystem or pathway that their identifiers have in BiGG, VMH, KEGG or MetaCyc, so a group may be only a fragment of its pathway.
Gene identifiers with a prefix, such as csci:HDCHBGLK_00499, appear to be sequence matches in KEGG and can belong to other species.

1. 3,4-Dihydroxyphenylglycolaldehyde Reductase, EC 1.1.1.1
   3,4-Dihydroxymandelaldehyde + NADH + H+ <=> 3,4-Dihydroxyphenylethyleneglycol + NAD  (cytosol)
   Genes: csci:HDCHBGLK_00499 or llr:llh_4810 or sth:STH2049 or bip:Bint_0115 or sbu:SpiBuddy_2716 or bfr:BF1290

2. 3-Fumarylpyruvate Fumarylhydrolase, EC 3.7.1.-, 3.7.1.20, 3.7.1.5
   3-Fumarylpyruvate + H2O => Pyruvate + H+ + Fumarate  (cytosol)
   Genes: grc:GI584_22130

3. rxn01203, EC 4.1.2.-
   4-Oxobutanoate + Pyruvate <=> 2,4-Dihydroxyhept-2-enedioate  (cytosol)
   Genes: cbol:CGC65_08265

Genes: csci:HDCHBGLK_00499, llr:llh_4810, sth:STH2049, bip:Bint_0115, sbu:SpiBuddy_2716, bfr:BF1290, grc:GI584_22130, cbol:CGC65_08265